Organism: Bombus bifarius. Proteins placed by automatic annotation (unreviewed entries).

Other members. Genes: LOC117206532 (A0A6P8LMZ1), LOC117207774 (A0A6P8LTF5), LOC117209122 (A0A6P8LZY7), LOC117206846 (A0A6P8M3Q9), LOC117210727 (A0A6P8M894), LOC117209955 (A0A6P8MJ75), LOC117210101 (A0A6P8MK26), LOC117214677 (A0A6P8MSF5), LOC117212668 (A0A6P8MYP2), LOC117213096 (A0A6P8N0P7), LOC117212189 (A0A6P8NDU5), LOC117213499 (A0A6P8NJZ6), LOC117216545 (A0A6P8NYZ6), LOC117216895 (A0A6P8P0M4), LOC117217002 (A0A6P8P1A5)

Pathway: glycosylphosphatidylinositol-anchor biosynthesis (glycolipid biosynthesis) in Bombus bifarius.
